Phospholipid biosynthesis in Vulcanisaeta distributa DSM 14429

Genome GCF_000148385.1 (Crenarchaeota); 4 of 8 orthologous groups present.

- CdsA, CDP-diglyceride synthetase (COG0575; EC 2.7.7.41): VDIS_RS01740 (WP_013335485.1, 179 aa)
  a 1,2-diacyl-sn-glycero-3-phosphate + CTP + H(+) = a CDP-1,2-diacyl-sn-glycerol + diphosphate
- Cls, Phosphatidylserine/phosphatidylglycerophosphate/cardiolipin synthase (COG1502; EC 2.7.8.8): VDIS_RS03280 (WP_013335789.1, 344 aa), VDIS_RS07960 (WP_013336722.1, 355 aa)
  a CDP-1,2-diacyl-sn-glycerol + L-serine = a 1,2-diacyl-sn-glycero-3-phospho-L-serine + CMP + H(+)
- PgsA, Phosphatidylglycerophosphate synthase (COG0558; EC 2.7.8.5): VDIS_RS09060 (WP_148678303.1, 206 aa)
  a CDP-1,2-diacyl-sn-glycerol + sn-glycerol 3-phosphate = a 1,2-diacyl-sn-glycero-3-phospho-(1'-sn-glycero-3'-phosphate) + CMP + H(+)
- PgpB, Membrane-associated phospholipid phosphatase (COG0671; EC 3.1.3.27): VDIS_RS03930 (WP_013335912.1, 226 aa)
  a 1,2-diacyl-sn-glycero-3-phospho-(1'-sn-glycero-3'-phosphate) + H2O = a 1,2-diacyl-sn-glycero-3-phospho-(1'-sn-glycerol) + phosphate
Not found in this genome: PlsB (COG2937), PlsC (COG0204), Psd (COG0688), PgpA (COG1267)
